Tp6g26450 targets
Thellungiella parvula, PlantRegMap

Method: promoter motif matches that lie in conserved elements or pass the FunTFBS conservation filter

Targets with a functional binding site (FunTFBS) (3):
Tp3g00740, Tp2g21110, Tp2g01760

Targets with a motif in a conserved element (17):
Tp1g06570 Tp1g08550 Tp1g28240 Tp3g04930 Tp3g22230 Tp4g11130 Tp4g13650 Tp4g13660 Tp4g22470 Tp4g25870 Tp4g27430 Tp5g10560 Tp5g22700 Tp5g33760 Tp6g06660 Tp6g29410 Tp7g20130
